L-lysine biosynthesis VI

Organism: Panicum virgatum
Source: SwitchgrassCyc enzyme list, placed on PMN pathways by enzyme name (computationally predicted pathway/genome database)

Identifier: PWY-5097
Pathway class: L-lysine Biosynthesis
Part of: superpathway of L-lysine, L-threonine and L-methionine biosynthesis II
Evidence in the reference record: computational

Summary (from the reference record of this pathway):
Lysine biosynthesis in plants was thought to be identical to the prokaryotic DAP (diaminopimelate) pathway that uses N-succinylated intermediates [PMID 15652176] (See L-lysine biosynthesis I in MetaCyc). However the Arabidopsis genome does not contain a tetrahydrodipicolinate succinylase homolog catalyzing reaction EC 2.3.1.117. Further more, the Arabidopsis homologs of N-succinyldiaminopimelate-aminotransferase and N-succinyl-L-diaminopimelate desuccinylase, catalyzing the consequent steps 2.6.1.17 and 3.5.1.18, respectively, are not likely to function in lysine biosynthesis[PMID 15652176]. It suggested that plants may synthesize lysine via an enzyme that by pass the three reactions by directly converting tetrahydrodipicolinate to L,L-diaminopimelate. An recent article by Hudson and colleagues [PMID 16361515] indeed demonstrated that Arabidopsis has an functional L,L-diaminopimelate aminotransferase that fulfills the catalytic activity. In addition, this enzymatic activity was detected in several other plant species including soybean, spinach, and moss (P. patens) [PMID 16361515]. The Arabidopsis enzyme catalyzes a reversible reaction. Although the forward reaction towards lysine biosynthesis is unfavorable, the enzyme was shown to be involved in lysine biosynthesis under physiological conditions by functional complementation of the E.coli lysine biosynthesis double mutant of dapD and dapE. The first committed enzyme of lysine biosynthesis, dihydrodipicolinate synthase, is feedback regulated by lysine[PMID 8000011]. Its catalyzed reaction is the rate-limiting step for lysine biosynthesis. L,L-diaminopimelate aminotransferase may impose another regulation point of lysine biosynthesis. Using maize cultured embryo cells, it was shown that the overall rate of lysine synthesis is in the same range of the forward reaction catalyzed by L,L-diaminopimelate aminotransferase [PMID 16361515]. Lysine biosynthesis occurs within chloroplasts. No evidence exists for extra plastidic location of the pathway [PMID 15652176]. General Background Several pathways have been recognized in bacteria, most algae, fungi and higher plants for the biosynthesis of lysine. They are divided into two groups - the diaminopimelate (DAP) pathways, and the L-2-aminoadipate (AAA) pathways. In the pathways that belong to the DAP group, lysine is produced from aspartate (along with methionine, threonine and isoleucine). All of these pathways share the upper segments, which include the four steps required for conversion of L-aspartate to (S)-2,3,4,5-tetrahydrodipicolinate. They also share the last step, which is the conversion of the intermediate meso-diaminopimelate (D,L-DAP, or meso-DAP) to lysine. However, these pathways differ in the routes leading from (S)-2,3,4,5-tetrahydrodipicolinate to meso-diaminopimelate. The four variations include: (I) the succinylase variant (see L-lysine biosynthesis I), which involves succinylated intermediates. In this route (S)-2,3,4,5-tetrahydrodipicolinate is coverted to meso-diaminopimelate in four enzymatic steps. (II) the acetylase variant (see L-lysine biosynthesis II), which involves acetylated intermediates. This route also involves four enzymatic steps for the conversion of (S)-2,3,4,5-tetrahydrodipicolinate to meso-diaminopimelate. (III) the dehydrogenase variant (see L-lysine biosynthesis III), in which (S)-2,3,4,5-tetrahydrodipicolinate is converted to meso-diaminopimelate in a single enzymatic step. (IV) the diaminopimelate-aminotransferase variant (see L-lysine biosynthesis VI), in which (S)-2,3,4,5-tetrahydrodipicolinate is converted to meso-diaminopimelate in two steps. (VI) the L,L-diaminopimelate aminotransferase variant (this pathway), in which (S)-2,3,4,5-tetrahydrodipicolinate is converted to L,L-diaminopimelate in a single step. In addition to lysine, the pathways in this group also produce meso-DAP, which is an important metabolite on its own (for example, as a constituent of bacterial cell wall peptidoglycan). The two other pathways belong to the L-2-aminoadipate group. They are found in organisms that have no requirement for meso-DAP, as it is not a component of their cell walls. These pathways also share the first segments, leading to the synthesis of the intermediate α-aminoadipate. However, in yeast and fungi, as well as Euglena, the pathway continues with the key enzyme α-aminoadipate reductase, leading to the intermediate saccharopine (see L-lysine biosynthesis IV), while in prokaryotes the pathway continues in a path similar to bacterial arginine biosynthesis (see L-lysine biosynthesis V). Most of the bacteria which have been investigated in detail appear to utilize only one of these pathways [PMID 1906065]. A few exceptions include Paenibacillus macerans, in which variants (II) and (III) seem to coexist, and Corynebacterium glutamicum, in which variant (I) and (III) coexist [PMID 1906065]. Lysine is one of the 10 essential amino acids that mammals are unable to synthesize, and must therefore acquire in their diets.

Reaction steps:
1. L-aspartate + ATP => L-aspartyl-4-phosphate + ADP (EC 2.7.2.4; ASPARTATEKIN-RXN)
   enzyme: aspartate kinase, encoded by Pavir.2NG221500, Pavir.9NG010100, Pavir.2KG250000, Pavir.5NG613300, Pavir.9KG015100, Pavir.5KG198800, Pavir.5KG747100, Pavir.2NG290600
2. L-aspartyl-4-phosphate + NADPH + H+ <=> L-aspartate 4-semialdehyde + phosphate + NADP+ (EC 1.2.1.11; ASPARTATE-SEMIALDEHYDE-DEHYDROGENASE-RXN)
   enzyme: aspartate-semialdehyde dehydrogenase, encoded by Pavir.9KG227084, Pavir.9NG045800
3. pyruvate + L-aspartate 4-semialdehyde => (2S,4S)-4-hydroxy-2,3,4,5-tetrahydrodipicolinate + H2O + H+ (EC 4.3.3.7; DIHYDRODIPICSYN-RXN)
   enzyme: 4-hydroxy-tetrahydrodipicolinate synthase, encoded by Pavir.7KG308500, Pavir.4KG352600, Pavir.4KG209200, Pavir.7NG300100, Pavir.4NG205300, Pavir.4NG268000
4. (2S,4S)-4-hydroxy-2,3,4,5-tetrahydrodipicolinate + NAD(P)H + H+ => (S)-2,3,4,5-tetrahydrodipicolinate + NAD(P)+ + H2O (EC 1.17.1.8; RXN-14014)
   enzyme: 4-hydroxy-tetrahydrodipicolinate reductase, encoded by Pavir.9NG780800, Pavir.1NG166400, Pavir.9KG568200, Pavir.6KG018200, Pavir.9KG523300, Pavir.1KG227100, Pavir.9NG571000
5. (S)-2,3,4,5-tetrahydrodipicolinate + L-glutamate + H2O + H+ <=> L,L-diaminopimelate + 2-oxoglutarate (EC 2.6.1.83; RXN-7737)
   enzyme: L,L-diaminopimelate aminotransferase, encoded by Pavir.2KG552800, Pavir.9KG641000, Pavir.9KG471300, Pavir.2NG588300, Pavir.9NG661700, Pavir.9NG681600
6. L,L-diaminopimelate => meso-diaminopimelate (EC 5.1.1.7; DIAMINOPIMEPIM-RXN)
   enzyme: diaminopimelate epimerase, encoded by Pavir.1NG252900, Pavir.3KG491001, Pavir.1KG356100
7. meso-diaminopimelate + H+ => L-lysine + CO2 (EC 4.1.1.20; DIAMINOPIMDECARB-RXN)
   enzyme: diaminopimelate decarboxylase, encoded by Pavir.3NG296800, Pavir.3KG565000

Genes (34): Pavir.2NG221500, Pavir.9NG010100, Pavir.2KG250000, Pavir.5NG613300, Pavir.9KG015100, Pavir.5KG198800, Pavir.5KG747100, Pavir.2NG290600, Pavir.9KG227084, Pavir.9NG045800, Pavir.7KG308500, Pavir.4KG352600, Pavir.4KG209200, Pavir.7NG300100, Pavir.4NG205300, Pavir.4NG268000, Pavir.9NG780800, Pavir.1NG166400, Pavir.9KG568200, Pavir.6KG018200, Pavir.9KG523300, Pavir.1KG227100, Pavir.9NG571000, Pavir.2KG552800, Pavir.9KG641000, Pavir.9KG471300, Pavir.2NG588300, Pavir.9NG661700, Pavir.9NG681600, Pavir.1NG252900, Pavir.3KG491001, Pavir.1KG356100, Pavir.3NG296800, Pavir.3KG565000
